Nucleotide metabolism > purines > GMP biosynthesis > GMP synthetase (GMPS)
Triticum dicoccoides, MapMan bin assignment (PLAZA 5.0)

Identifier: 6.1.2.3
Parent bin: Nucleotide metabolism > purines > GMP biosynthesis

Genes assigned to this bin (6):
LOC119307245 LOC119324320 TRIDC1AG038200 TRIDC3AG038360 TRIDC6AG005610 TRIDC7BG016190
